DNA replication in Leifsonia naganoensis

Class: Genetic information processing. Proteins placed by automatic annotation (unreviewed entries).

Member: ribonucleoside-diphosphate reductase (EC 1.17.4.1). Genes: HNR14_002744 (A0A853DT90), HNR14_002970 (A0A853DUD4), HNR14_002745 (A0A853DV96), HNR14_002971 (A0A853DXG8)
  a 2'-deoxyribonucleoside 5'-diphosphate + [thioredoxin]-disulfide + H2O = a ribonucleoside 5'-diphosphate + [thioredoxin]-dithiol [RHEA:23252]
